Cleavage of the damaged pyrimidine

Organism: Saccharomyces cerevisiae
Source: Reactome R-SCE-110329; GO: depyrimidination (GO:0045008)

Inferred computationally, by protein orthology, from the curated human pathway; names of forms and residue numbers follow that pathway's proteins.

References, PMID: 10583946

Parent pathway: Depyrimidination

Steps (the source gives no order):

Step 1: Cleavage of 5-hydroxyluracil by UNG glycosylase
Equation: UNG-1:5-OHU-dsDNA => 5-OHU + UNG-1:AP-dsDNA
Compartment: nucleoplasm
Enzyme or catalyst: UNG-1:5-OHU-dsDNA, uracil DNA N-glycosylase activity (active unit: UNG1) (EC 3.2.2.27)
Where:
  UNG-1:5-OHU-dsDNA = complex of UNG1, Ghost homologue of 5-OHU-dsDNA
  5-OHU = 5-hydroxyuracil
  UNG-1:AP-dsDNA = complex of UNG1, Ghost homologue of AP-dsDNA
References, PMID: 8602352

Step 2: Cleavage of formamidopyrimidine (FapyA) by NTHL1 glycosylase
Equation: NTHL1:FapyA-dsDNA => FapyA + NTHL1:AP-dsDNA
Compartment: nucleoplasm
Enzyme or catalyst: NTHL1:FapyA-dsDNA, oxidized purine nucleobase lesion DNA N-glycosylase activity (active unit: NTHL1 (NTG2)) (EC 3.2.2.23)
Where:
  NTHL1:FapyA-dsDNA = complex of Ghost homologue of FapyG-dsDNA, NTHL1 (NTG2)
  FapyA = 4,6-diamino-5-formamidopyrimidine
  NTHL1:AP-dsDNA = complex of Ghost homologue of AP-dsDNA, NTHL1 (NTG2)
References, PMID: 16221681, 9705289, 10882850, 15341901

Step 3: Cleavage of dihydrouracil by NTHL1 glycosylase
Equation: NTHL1:DHU-dsDNA => DHU + NTHL1:AP-dsDNA
Compartment: nucleoplasm
Enzyme or catalyst: NTHL1:DHU-dsDNA, oxidized pyrimidine nucleobase lesion DNA N-glycosylase activity (active unit: NTHL1 (NTG2))
Where:
  NTHL1:DHU-dsDNA = complex of NTHL1 (NTG2), Ghost homologue of DHU-dsDNA
  DHU = 5,6-dihydrouracil
References, PMID: 9705289, 8218289

Step 4: Cleavage of cytosine glycol by NTHL1 glycosylase
Equation: NTHL1:Cg-dsDNA => Cg + NTHL1:AP-dsDNA
Compartment: nucleoplasm
Enzyme or catalyst: NTHL1:Cg-dsDNA, oxidized pyrimidine nucleobase lesion DNA N-glycosylase activity (active unit: NTHL1 (NTG2))
Where:
  NTHL1:Cg-dsDNA = complex of NTHL1 (NTG2), Ghost homologue of Cg-dsDNA
  Cg = cytosine glycol
References, PMID: 9890904, 9705289

Step 5: Excision of FapyG by OGG1 glycosylase
Equation: OGG1:FapyG-dsDNA => OGG1:AP-dsDNA + FapyG
Compartment: nucleoplasm
Enzyme or catalyst: OGG1:FapyG-dsDNA, oxidized purine nucleobase lesion DNA N-glycosylase activity (active unit: OGG1) (EC 3.2.2.23)
Where:
  OGG1:FapyG-dsDNA = complex of Ghost homologue of FapyG-dsDNA, OGG1
  OGG1:AP-dsDNA = complex of Ghost homologue of AP-dsDNA, OGG1
  FapyG = 2,6-diamino-5-formamido-4-hydroxypyrimidine
References, PMID: 16221681

Step 6: Cleavage of uracil by UNG glycosylase
Equation: UNG-1:(Ura:Gua)-dsDNA => Ura + UNG-1:AP-dsDNA
Compartment: nucleoplasm
Enzyme or catalyst: UNG-1:(Ura:Gua)-dsDNA, uracil DNA N-glycosylase activity (active unit: UNG1) (EC 3.2.2.27)
Where:
  UNG-1:(Ura:Gua)-dsDNA = complex of UNG1, Ghost homologue of (Ura:Gua)-dsDNA
  Ura = uracil
References, PMID: 9724657

Step 7: Cleavage of thymine glycol by NTHL1 glycosylase
Equation: NTHL1:Tg-dsDNA => Tg + NTHL1:AP-dsDNA
Compartment: nucleoplasm
Enzyme or catalyst: NTHL1:Tg-dsDNA, oxidized pyrimidine nucleobase lesion DNA N-glycosylase activity (active unit: NTHL1 (NTG2))
Where:
  NTHL1:Tg-dsDNA = complex of Ghost homologue of Tg-dsDNA, NTHL1 (NTG2)
  Tg = thymine glycol
References, PMID: 9890904, 9705289, 12140329

Genes (3): NTG2, OGG1, UNG1